GMP biosynthesis in Clathrospora elynae

Class: Purine metabolism. Proteins placed by automatic annotation (unreviewed entries).

Sub-pathway: GMP from XMP (L-Gln route)
Step 1 of 1: GMP synthase (glutamine-hydrolyzing) (EC 6.3.5.2). Genes: EJ02DRAFT_514554 (A0A6A5SFP0)
  XMP + L-glutamine + ATP + H2O = GMP + L-glutamate + AMP + diphosphate + 2 H(+) [RHEA:11680]
